Organism: Manihot esculenta
Source: MapMan bin assignment (MapMan store resource 540)

Leucyl (3):
- LOC110605952 (leucine aminopeptidase)
- manes.s016700
- manes.s016600

Broad substrate-specificity (1):
manes.02g021000

Subgroup 3 (4):
LOC110603445, LOC110611332, LOC110611333, manes.11g022800

MapMan bin: Protein homeostasis > proteolysis > metallopeptidase activities > aminopeptidase activities > M1-class aminopeptidase activities
Identifier: 19.4.5.6.4
Parent bin: Protein homeostasis > proteolysis > metallopeptidase activities > aminopeptidase activities
Child terms with annotated genes: Protein homeostasis > proteolysis > metallopeptidase activities > aminopeptidase activities > M1-class aminopeptidase activities > leucyl aminopeptidase (3); Protein homeostasis > proteolysis > metallopeptidase activities > aminopeptidase activities > M1-class aminopeptidase activities > broad substrate-specificity aminopeptidase (MPA1) (1); Protein homeostasis > proteolysis > metallopeptidase activities > aminopeptidase activities > M1-class aminopeptidase activities > aminopeptidase (APM1) (4)
